Nitrotoluene degradation - Terrabacter sp. C0L_2
KEGG pathway ted00633
Organism: Terrabacter sp. C0L_2 (Prokaryotes > Bacteria > Actinomycetota > Terrabacter)
Genes are placed on KEGG's reference pathway by orthology. The organism may not use every step.
Class: Metabolism > Xenobiotics biodegradation and metabolism

Reactions
- Trinitrotoluene => 4-Hydroxylamino-2,6-dinitrotoluene. Trinitrotoluene + 2 NADPH + 2 H+ <=> 4-Hydroxylamino-2,6-dinitrotoluene + 2 NADP+ + H2O (R08014, EC 1.-.-.-). Catalysed by N-ethylmaleimide reductase: U5C87_03800.
- Trinitrotoluene => 4-Hydroxylamino-2,6-dinitrotoluene. Trinitrotoluene + 2 NADH + 2 H+ <=> 4-Hydroxylamino-2,6-dinitrotoluene + 2 NAD+ + H2O (R08017, EC 1.-.-.-). Catalysed by N-ethylmaleimide reductase: U5C87_03800.
- Trinitrotoluene => 2-Hydroxylamino-4,6-dinitrotoluene. Trinitrotoluene + 2 NADH + 2 H+ <=> 2-Hydroxylamino-4,6-dinitrotoluene + 2 NAD+ + H2O (R08042, EC 1.-.-.-). Catalysed by N-ethylmaleimide reductase: U5C87_03800.
